Bile acid biosynthesis in Scytalopus superciliaris

Class: Lipid metabolism. Proteins placed by automatic annotation (unreviewed entries).

Other members. Genes: Cyp7a1 (SCYSUP_R09961, A0A7L1YX56)
